Organism: Lonicera japonica
Source: MapMan bin assignment (PLAZA 5.0)

C-24 methyltransferase (3):
Lj9A400T60, Lj9C638G10, Lj5P176T22

Obtusifoliol 14-alpha demethylase (3):
Lj9A128T46, Lj5C767T12, Lj9A124T28

Delta14 reductase (1):
Lj1C1155T7

Delta8-delta7 isomerase (1):
Lj1A1122T48

C-5 desaturase (1):
Lj2A440G34

Delta7 reductase (1):
Lj4A856T32

Delta24 reductase (1):
Lj6A722T93

Cyclopropylsterol isomerase (1):
Lj9C477T8

MapMan bin: Lipid metabolism > phytosterol biosynthesis > plant sterol pathway
Identifier: 5.5.1
Parent bin: Lipid metabolism > phytosterol biosynthesis
Child terms with annotated genes: Lipid metabolism > phytosterol biosynthesis > plant sterol pathway > sterol C-24 methyltransferase (3); Lipid metabolism > phytosterol biosynthesis > plant sterol pathway > obtusifoliol 14-alpha demethylase (3); Lipid metabolism > phytosterol biosynthesis > plant sterol pathway > sterol delta14 reductase (1); Lipid metabolism > phytosterol biosynthesis > plant sterol pathway > sterol delta8-delta7 isomerase (1); Lipid metabolism > phytosterol biosynthesis > plant sterol pathway > delta7-sterol C-5 desaturase (1); Lipid metabolism > phytosterol biosynthesis > plant sterol pathway > sterol delta7 reductase (1); Lipid metabolism > phytosterol biosynthesis > plant sterol pathway > sterol delta24 reductase (1); Lipid metabolism > phytosterol biosynthesis > plant sterol pathway > cyclopropylsterol isomerase (CPI) (1)
